DTDP-L-rhamnose biosynthesis in Aphanothece hegewaldii CCALA 016

Class: Carbohydrate biosynthesis. Proteins placed by automatic annotation (unreviewed entries).

Member: dTDP-4-dehydrorhamnose 3,5-epimerase (EC 5.1.3.13). Genes: rfbC (C7H19_05315, A0A2T1M158), rfbC (C7H19_03895, A0A2T1M1T4)
  dTDP-4-dehydro-6-deoxy-alpha-D-glucose = dTDP-4-dehydro-beta-L-rhamnose [RHEA:16969]
Other members. Genes: C7H19_11100 (A0A2T1LXZ6), rfbD (C7H19_05320, A0A2T1M138)
